EMBL GEMs Acetobacter papayae JCM 25143: Transport, Outer Membrane
Organism: Acetobacter papayae JCM 25143
7 reactions and 1 gene.
The model file names no subsystems; reactions are grouped by the subsystem or pathway that their identifiers have in BiGG, VMH, KEGG or MetaCyc, so a group may be only a fragment of its pathway.

1. 3OXOADPt LPAREN ex RPAREN (3OXOADPt_ex)
   3-Oxoadipate [extracellular space] <-> 3-Oxoadipate [periplasm]

2. 4-hydroxybenzaldehyde transport via diffusion (extracellular to periplasm) (4HBALDtex)
   4-Hydroxybenzaldehyde [extracellular space] <-> 4-Hydroxybenzaldehyde [periplasm]
   Genes: WP_025861774.1

3. 4-Hydroxybenzoate transport (extracellular) (4HBZtex)
   4-Hydroxybenzoate [extracellular space] <-> 4-Hydroxybenzoate [periplasm]
   Genes: WP_025861774.1

4. Benzaldehyde transport via diffusion (Extra-organism to periplasm) (BZALtex)
   Benzaldehyde [periplasm] <-> Benzaldehyde [extracellular space]
   Genes: WP_025861774.1

5. CHOLS LPAREN ex RPAREN (CHOLS_ex)
   Choline sulfate [extracellular space] <-> Choline sulfate [periplasm]

6. Fe-enterobactin transport via ton system (extracellular) (FEENTERtonex)
   Fe-enterobactin [extracellular space] + H+ [periplasm] -> H+ [cytosol] + Fe-enterobactin [periplasm]

7. Toluene  outer membrane porin transport (TOLtex)
   Toluene [extracellular space] <-> Toluene [periplasm]
   Genes: WP_025861774.1